MapMan bin: Lipid metabolism > glycerolipid metabolism > cardiolipin biosynthesis > cardiolipin synthase
Species: Arabidopsis thaliana
Database: MapMan bin assignment (MapMan store resource 532)
Identifier: 5.2.8.1
Parent bin: Lipid metabolism > glycerolipid metabolism > cardiolipin biosynthesis

Genes assigned to this bin (1):
- CLS (cardiolipin synthase)
